5-methoxycarbonylmethyl-2-thiouridine-tRNA biosynthesis in Castanea mollissima

Class: tRNA modification. Proteins placed by automatic annotation (unreviewed entries).

Member: molybdopterin synthase sulfurtransferase (EC 2.8.1.11); molybdopterin-synthase adenylyltransferase (EC 2.7.7.80). Genes: MOCS3 (CMV_013769, A0A8J4QZ36)
  [molybdopterin-synthase sulfur-carrier protein]-C-terminal Gly-Gly-AMP + S-sulfanyl-L-cysteinyl-[cysteine desulfurase] + AH2 = [molybdopterin-synthase sulfur-carrier protein]-C-terminal-Gly-aminoethanethioate + L-cysteinyl-[cysteine desulfurase] + A + AMP + 2 H(+) [RHEA:48612]
  [molybdopterin-synthase sulfur-carrier protein]-C-terminal Gly-Gly + ATP + H(+) = [molybdopterin-synthase sulfur-carrier protein]-C-terminal Gly-Gly-AMP + diphosphate [RHEA:43616]
Member: tRNA carboxymethyluridine synthase (EC 2.3.1.311). Genes: CMV_004100 (A0A8J4RS45)
  uridine(34) in tRNA + acetyl-CoA + S-adenosyl-L-methionine + H2O = 5-(carboxymethyl)uridine(34) in tRNA + 5'-deoxyadenosine + L-methionine + CoA + 2 H(+) [RHEA:61020]
Other members. Genes: CMV_020387 (A0A8J4QW52), NCS6 (CMV_005989, A0A8J4RX34), CMV_001416 (A0A8J4S4E1), CMV_015089 (A0A8J4VKF2), CMV_011257 (A0A8J4VKY9), CMV_003688 (A0A8J4W5C7), CMV_001820 (A0A8J4W675)
